A KEGG organism pathway
Organism: Ictidomys tridecemlineatus (thirteen-lined ground squirrel) (Eukaryotes > Animals > Mammals > Rodents)
Genes are placed on KEGG's reference pathway by orthology. The organism may not use every step.

## Interactions and regulation (reference wiring, genes placed by orthology)
  Key: -> activation, -| inhibition, => induced expression, =| repressed expression, --- binding, -+- dissociation, ..> indirect effect, -/- lost interaction, ... state change.
  L-Glutamate -> Grm2/Grm3
  Grm2/Grm3 -> Gnai3/Gnai1/Gnai2
  Gnai3/Gnai1/Gnai2 -| Adcy5
  Adcy5 -> 3',5'-Cyclic AMP
  3',5'-Cyclic AMP -> Prkaca/Prkacb
  Dopamine -> Drd1; Drd2
  Drd2 -> Gnai3/Gnai1/Gnai2
  Drd1 -> 101967288 [GNAS]/101971027 [GNAS]
  101967288 [GNAS]/101971027 [GNAS] -> Adcy5
  Cocaine (USP) -| Slc6a3
  Prkaca/Prkacb -> Creb1 group (Creb1, Atf2, Atf4, Creb3l1, Creb3l2, Creb3l3, Creb3l4, Creb3, Creb5, Atf6b, 101958119 [ATF4])
  Creb1 group => Pdyn; Bdnf
  Gpsm1 -| Gnai3/Gnai1/Gnai2
  Rgs9 -| Gnai3/Gnai1/Gnai2
  Grin1 group (Grin1, Grin2a, Grin2b, Grin2c, Grin2d, Grin3a, Grin3b) --- Dlg4
  Cdk5r1 --- Cdk5
  Cdk5 -> Dlg4; Ppp1r1b (phosphorylation)
  Ppp1r1b -| Prkaca/Prkacb
  the complex of Jun + Fosb => Gria2; Nfkb1/Rela; Cdk5

## Genes
  Maoa (101973993): amine oxidase [flavin-containing] A [K00274; EC 1.4.3.4]
  Maob (101974275): amine oxidase [flavin-containing] B isoform X2 [K00274; EC 1.4.3.4]
  Th (101966576): tyrosine 3-monooxygenase [K00501; EC 1.14.16.2]
  Ddc (101962432): aromatic-L-amino-acid/L-tryptophan decarboxylase [K01593; EC 4.1.1.28, 4.1.1.105]
  Cdk5 (101977833): (RefSeq) cyclin-dependent-like kinase 5 [K02090; EC 2.7.11.22]
  Nfkb1 (101972573): nuclear factor NF-kappa-B p105 subunit isoform X2 [K02580]
  Drd1 (101974226): D(1A) dopamine receptor [K04144]
  Drd2 (101958798): D(2) dopamine receptor isoform X1 [K04145]
  Prkaca (101963269): cAMP-dependent protein kinase catalytic subunit alpha [K04345; EC 2.7.11.11]
  Prkacb (101967689): cAMP-dependent protein kinase catalytic subunit beta isoform X1 [K04345; EC 2.7.11.11]
  Bdnf (101954451): brain-derived neurotrophic factor isoform X2 [K04355]
  101958119: cyclic AMP-dependent transcription factor ATF-4 [K04374]
  Atf4 (101961798): cyclic AMP-dependent transcription factor ATF-4 [K04374]
  Jun (101954731): transcription factor AP-1 [K04448]
  Atf2 (101960285): LOW QUALITY PROTEIN: cyclic AMP-dependent transcription factor ATF-2 [K04450]
  Grm2 (101957047): metabotropic glutamate receptor 2 [K04605]
  Grm3 (101977678): metabotropic glutamate receptor 3 [K04606]
  Gnai3 (101957854): guanine nucleotide-binding protein G(i) subunit alpha-3 isoform X1 [K04630]
  Gnai1 (101959882): guanine nucleotide-binding protein G(i) subunit alpha-1 [K04630]
  Gnai2 (101974200): guanine nucleotide-binding protein G(i) subunit alpha-2 isoform X1 [K04630]
  101967288: guanine nucleotide-binding protein G(s) subunit alpha [K04632]
  101971027: guanine nucleotide-binding protein G(s) subunit alpha [K04632]
  Rela (101955316): transcription factor p65 [K04735]
  Slc6a3 (101959307): solute carrier family 6 (neurotransmitter transporter, dopamine) member 3 [K05036]
  Gria2 (101975335): glutamate receptor 2 isoform X2 [K05198]
  Grin1 (101976382): glutamate receptor ionotropic, NMDA 1 isoform X4 [K05208]
  Grin2a (101976449): glutamate receptor ionotropic, NMDA 2A [K05209]
  Grin2b (101954934): glutamate receptor ionotropic, NMDA 2B isoform X1 [K05210]
  Grin2c (101971140): glutamate receptor ionotropic, NMDA 2C [K05211]
  Grin2d (101975537): glutamate receptor ionotropic, NMDA 2D [K05212]
  Grin3a (101976547): glutamate receptor ionotropic, NMDA 3A isoform X1 [K05213]
  Grin3b (101973170): glutamate receptor ionotropic, NMDA 3B isoform X1 [K05214]
  Creb1 (101964691): cyclic AMP-responsive element-binding protein 1 isoform X1 [K05870]
  Adcy5 (101977788): adenylate cyclase type 5 isoform X1 [K08045; EC 4.6.1.1]
  Slc18a1 (101969597): MFS transporter, DHA1 family, solute carrier family 18 (vesicular amine transporter), member A1/2 [K08155]
  Slc18a2 (101973317): MFS transporter, DHA1 family, solute carrier family 18 (vesicular amine transporter), member A1/2 [K08155]
  Fosb (101973010): protein fosB isoform X1 [K09029]
  Creb5 (101959389): cyclic AMP-responsive element-binding protein 5 [K09047]
  Creb3l1 (101959829): cyclic AMP-responsive element-binding protein 3-like protein 1 isoform X2 [K09048]
  Creb3l2 (101964768): cyclic AMP-responsive element-binding protein 3-like protein 2 [K09048]
  Creb3l3 (101975051): cyclic AMP-responsive element-binding protein 3-like protein 3 [K09048]
  Creb3l4 (101977662): cyclic AMP-responsive element-binding protein 3-like protein 4 isoform X1 [K09048]
  Creb3 (101978586): cyclic AMP-responsive element-binding protein 3 [K09048]
  Atf6b (101975370): cyclic AMP-dependent transcription factor ATF-6 beta [K09049]
  Cdk5r1 (101974842): cyclin-dependent kinase 5 activator 1 [K11716]
  Dlg4 (101967686): discs large protein 4 [K11828]
  Rgs9 (101958197): regulator of G-protein signaling 9 [K13765]
  Ppp1r1b (101965029): protein phosphatase 1 regulatory subunit 1B [K15494]
  Gpsm1 (101964221): G-protein signaling modulator 1 [K15839]
  Pdyn (101972919): proenkephalin B (prodynorphin) [K15840]

This pathway is Cocaine addiction - Ictidomys tridecemlineatus (thirteen-lined ground squirrel).
KEGG pathway iti05030
Class: Human Diseases > Substance dependence
